A KEGG organism pathway
Organism: Methanosarcina mangrovi (Prokaryotes > Archaea > Methanobacteriota > Methanosarcina)
Derived from the reference map by orthology, which does not show that the pathway is active here.
Only part of this genome's gene assignments is listed here.

## Genes
  groL (ACSAZL_17680): chaperonin GroEL [K04077; EC 5.6.1.7]

Name of this pathway: Integrated stress response (ISR) signaling pathway - Methanosarcina mangrovi
KEGG pathway mmaj04156
Class: Cellular Processes > Cell growth and death
